Pathway: Terpenoid backbone biosynthesis - Symbiobacterium thermophilum
KEGG pathway sth00900
Organism: Symbiobacterium thermophilum (Prokaryotes > Bacteria > Clostridia > Symbiobacterium)
Genes are placed on KEGG's reference pathway by orthology. The organism may not use every step.
Class: Metabolism > Metabolism of terpenoids and polyketides

## C5 isoprenoid biosynthesis, non-mevalonate pathway (module M00096, complete in this genome)
1. D-Glyceraldehyde 3-phosphate + Pyruvate <=> 1-Deoxy-D-xylulose 5-phosphate. Pyruvate + D-Glyceraldehyde 3-phosphate <=> 1-Deoxy-D-xylulose 5-phosphate + CO2 (R05636, EC 2.2.1.7). Catalysed by 1-deoxy-D-xylulose-5-phosphate synthase: STH1842.
2. 1-Deoxy-D-xylulose 5-phosphate => 2-C-Methyl-D-erythritol 4-phosphate. 2-C-Methyl-D-erythritol 4-phosphate + NADP+ <=> 1-Deoxy-D-xylulose 5-phosphate + NADPH + H+ (R05688, EC 1.1.1.267). Catalysed by 1-deoxy-D-xylulose-5-phosphate reductoisomerase: dxr (STH1499).
3. 2-C-Methyl-D-erythritol 4-phosphate => 4-(Cytidine 5'-diphospho)-2-C-methyl-D-erythritol. 2-C-Methyl-D-erythritol 4-phosphate + CTP <=> 4-(Cytidine 5'-diphospho)-2-C-methyl-D-erythritol + Diphosphate (R05633, EC 2.7.7.60). Catalysed by 2-C-methyl-D-erythritol 4-phosphate cytidylyltransferase: STH3123.
4. 4-(Cytidine 5'-diphospho)-2-C-methyl-D-erythritol => 2-Phospho-4-(cytidine 5'-diphospho)-2-C-methyl-D-erythritol. 4-(Cytidine 5'-diphospho)-2-C-methyl-D-erythritol + ATP <=> 2-Phospho-4-(cytidine 5'-diphospho)-2-C-methyl-D-erythritol + ADP (R05634, EC 2.7.1.148). Catalysed by 4-diphosphocytidyl-2-C-methyl-D-erythritol kinase: STH3246.
5. 2-Phospho-4-(cytidine 5'-diphospho)-2-C-methyl-D-erythritol => 2-C-Methyl-D-erythritol 2,4-cyclodiphosphate. 2-Phospho-4-(cytidine 5'-diphospho)-2-C-methyl-D-erythritol <=> 2-C-Methyl-D-erythritol 2,4-cyclodiphosphate + CMP (R05637, EC 4.6.1.12). Catalysed by 2-C-methyl-D-erythritol 2,4-cyclodiphosphate synthase: STH3122.
6. 2-C-Methyl-D-erythritol 2,4-cyclodiphosphate => 1-Hydroxy-2-methyl-2-butenyl 4-diphosphate. 2-C-Methyl-D-erythritol 2,4-cyclodiphosphate + 2 Reduced ferredoxin <=> 1-Hydroxy-2-methyl-2-butenyl 4-diphosphate + H2O + 2 Oxidized ferredoxin (R08689, EC 1.17.7.1). Catalysed by (E)-4-hydroxy-3-methylbut-2-enyl-diphosphate synthase: STH1501. Alternatively: 1-Hydroxy-2-methyl-2-butenyl 4-diphosphate + H2O + Oxidized flavodoxin <=> 2-C-Methyl-D-erythritol 2,4-cyclodiphosphate + Reduced flavodoxin (R10859, EC 1.17.7.3). Catalysed by (E)-4-hydroxy-3-methylbut-2-enyl-diphosphate synthase: STH1501.
7. 1-Hydroxy-2-methyl-2-butenyl 4-diphosphate => Isopentenyl diphosphate. 1-Hydroxy-2-methyl-2-butenyl 4-diphosphate + 2 Reduced ferredoxin + 2 H+ <=> Isopentenyl diphosphate + 2 Oxidized ferredoxin + H2O (R05884, EC 1.17.7.4). Catalysed by 4-hydroxy-3-methylbut-2-en-1-yl diphosphate reductase: STH910.
8. Isopentenyl diphosphate <=> Dimethylallyl diphosphate (R01123, EC 5.3.3.2). Catalysed by isopentenyl-diphosphate Delta-isomerase: STH1674.

## C10-C20 isoprenoid biosynthesis, bacteria (module M00364, complete in this genome)
1. Dimethylallyl diphosphate + Isopentenyl diphosphate => Geranyl diphosphate. Dimethylallyl diphosphate + Isopentenyl diphosphate <=> Diphosphate + Geranyl diphosphate (R01658, EC 2.5.1.1). Catalysed by geranylgeranyl diphosphate synthase, type II: STH1844.
2. Geranyl diphosphate + Isopentenyl diphosphate => trans,trans-Farnesyl diphosphate. Geranyl diphosphate + Isopentenyl diphosphate <=> Diphosphate + trans,trans-Farnesyl diphosphate (R02003, EC 2.5.1.10). Catalysed by geranylgeranyl diphosphate synthase, type II: STH1844.
3. trans,trans-Farnesyl diphosphate + Isopentenyl diphosphate => Geranylgeranyl diphosphate. trans,trans-Farnesyl diphosphate + Isopentenyl diphosphate <=> Diphosphate + Geranylgeranyl diphosphate (R02061, EC 2.5.1.29). Catalysed by geranylgeranyl diphosphate synthase, type II: STH1844.

## Further reactions
* Acetyl-CoA <=> Acetoacetyl-CoA. 2 Acetyl-CoA <=> CoA + Acetoacetyl-CoA (R00238, EC 2.3.1.9). Catalysed by acetyl-CoA C-acetyltransferase: STH2913, STH804.
* 1-Hydroxy-2-methyl-2-butenyl 4-diphosphate => Dimethylallyl diphosphate. Dimethylallyl diphosphate + 2 Oxidized ferredoxin + H2O <=> 1-Hydroxy-2-methyl-2-butenyl 4-diphosphate + 2 Reduced ferredoxin + 2 H+ (R08210, EC 1.17.7.4). Catalysed by 4-hydroxy-3-methylbut-2-en-1-yl diphosphate reductase: STH910.
* trans,trans-Farnesyl diphosphate => di-trans,poly-cis-Undecaprenyl diphosphate. trans,trans-Farnesyl diphosphate + 8 Isopentenyl diphosphate <=> di-trans,poly-cis-Undecaprenyl diphosphate + 8 Diphosphate (R06447, EC 2.5.1.31). Catalysed by undecaprenyl diphosphate synthase: STH1496.

## Other genes on the map
* STH1670: 30S ribosomal protein S1 [K02945]

## Modules complete in this genome
* C10-C20 isoprenoid biosynthesis, bacteria (M00364)
* C5 isoprenoid biosynthesis, non-mevalonate pathway (M00096)
